Regulon: LOC104088116 targets
Species: Nicotiana tomentosiformis
Database: PlantRegMap

Genes with the motif in their promoter (482):
LOC104094769, LOC104121512, LOC104090702, LOC104109718, LOC104097009, LOC104114045, LOC104092624, LOC104091159, LOC104110135, LOC104086362, LOC104110060, LOC104096814, LOC104116266, LOC104112619, LOC104085077, LOC104098943, LOC104113037, LOC104091908, LOC104114535, LOC104086072, LOC104092571, LOC104102764, LOC104106266, LOC104094395, LOC104114356,
LOC104109963, LOC104090942, LOC104108963, LOC104103673, LOC104099455, LOC104116022, LOC104103965, LOC104111628, LOC104109753, LOC104112846, LOC104103132, LOC104098063, LOC104089964, LOC104087633, LOC104101195, LOC104112934, LOC104088334, LOC104086648, LOC104116179, LOC104089437, LOC104112895, LOC104112715, LOC104120202, LOC104113154, LOC104110131,
LOC104116267, LOC104120318, LOC104085142, LOC104092051, LOC104099802, LOC104118528, LOC104097212, LOC104094784, LOC104096426, LOC104120881, LOC104105910, LOC104113080, LOC104100436, LOC104102383, LOC104111290, LOC104090880, LOC104102746, LOC104105195, LOC104107342, LOC104109686, LOC104097532, LOC104106253, LOC104093230, LOC104090292, LOC104099539,
LOC104087730, LOC104098360, LOC104118258, LOC104105848, LOC104090089, LOC104117667, LOC104091325, LOC104102150, LOC104098216, LOC104093657, LOC104107602, LOC104088632, LOC104088182, LOC104107901, LOC104113295, LOC104096643, LOC104114154, LOC104084979, LOC104105081, LOC104104333, LOC104107463, LOC104085324, LOC104113541, LOC104105506, LOC104090914,
LOC104097117, LOC104109275, LOC104085772, LOC104105029, LOC104114225, LOC104088022, LOC104094636, LOC104104168, LOC104110303, LOC104090525, LOC104092566, LOC104097812, LOC104086717, LOC104095461, LOC104107808, LOC104099529, LOC104089713, LOC104084811, LOC104086383, LOC104089556, LOC104116744, LOC104090908, LOC104106767, LOC104106771, LOC104120109,
LOC104088678, LOC104103729, LOC104109219, LOC104089066, LOC104105600, LOC104110209, LOC104085817, LOC104110917, LOC104099444, LOC104101591, LOC104101552, LOC104089178, LOC104102089, LOC104097909, LOC104114093, LOC104090620, LOC104117664, LOC104107329, LOC104115317, LOC104106904, LOC104111710, LOC104093658, LOC104118781, LOC104095907, LOC104091962,
LOC104114079, LOC104088021, LOC104106251, LOC104091642, LOC104109435, LOC104099392, LOC104114795, LOC104120621, LOC104108830, LOC104104077, LOC104110235, LOC104088848, LOC104118152, LOC104120001, LOC104112204, LOC104109069, LOC104101938, LOC104097136, LOC104115983, LOC104119061, LOC104109122, LOC104086047, LOC104089829, LOC104090152, LOC104114510,
LOC104091493, LOC104118417, LOC104118148, LOC104102980, LOC104110543, LOC104121314, LOC104092581, LOC104118124, LOC104089245, LOC104100133, LOC104089894, LOC104086587, LOC104114666, LOC104107031, LOC104089977, LOC104094348, LOC104104466, LOC104120954, LOC104115718, LOC104118368, LOC104096525, LOC104108191, LOC104094540, LOC104094163, LOC104115017,
LOC104107137, LOC104100674, LOC104099123, LOC104099152, LOC104090862, LOC104085127, LOC104104147, LOC104103290, LOC104105000, LOC104101380, LOC104105357, LOC104103510, LOC104096016, LOC104108572, LOC104088545, LOC104092890, LOC104105840, LOC104087785, LOC104092504, LOC104109947, LOC104102147, LOC104104190, LOC104096469, LOC104099983, LOC104106418,
LOC104100418, LOC104100342, LOC104111684, LOC104090836, LOC104097830, LOC104085449, LOC104095719, LOC104084832, LOC104106605, LOC104089290, LOC104108989, LOC104105182, LOC104094617, LOC104086293, LOC104106830, LOC104088786, TRNAR-CCU, LOC104097033, LOC104103748, LOC104115995, LOC104117026, TRNAQ-UUG, LOC104102835, LOC104105958, LOC104108832,
LOC104087102, LOC104091653, LOC104103770, LOC104105645, LOC104104331, LOC104091891, LOC104102699, LOC104099135, LOC104086539, LOC104113913, LOC104086922, LOC104108724, LOC104113357, LOC104084884, LOC104084554, LOC104089983, LOC104119767, LOC104096357, LOC104114727, LOC104109498, LOC104087133, LOC104106230, LOC104107413, LOC104118201, LOC104106563,
LOC104095854, LOC104103582, LOC104104872, LOC104109123, LOC104098689, LOC104110074, LOC104096410, LOC104088224, LOC104086568, LOC104089366, LOC104109964, LOC104095991, LOC104106325, LOC104109318, LOC104114028, LOC104105468, LOC104109264, LOC104119584, LOC104108003, LOC104119337, LOC104103190, LOC104111353, LOC104111872, LOC104119514, LOC104121156,
LOC104110856, LOC104112270, LOC104119200, LOC104085766, LOC104111372, LOC104103407, LOC104106653, LOC104121695, LOC104087251, LOC104087139, LOC104085068, LOC104115685, LOC104101213, LOC104096194, LOC104093367, LOC104086373, LOC104112661, LOC104091050, LOC104087398, LOC104110395, LOC104095336, LOC104121160, LOC104118757, LOC104110242, LOC104098845,
LOC104093834, LOC104105391, LOC104120549, LOC104121270, LOC104119793, LOC104117468, LOC104107442, LOC104093614, LOC104104607, LOC104089557, LOC104120298, LOC104112412, LOC104092725, LOC104100692, LOC104106560, LOC104104887, LOC104105241, LOC104112017, LOC104085971, LOC104106329, LOC104102975, LOC104085718, LOC104097979, LOC104102706, LOC104117663,
LOC104094124, LOC104096397, LOC104112468, LOC104100754, LOC104107691, LOC104085190, LOC104113230, LOC104106647, LOC104106631, LOC104101742, LOC104113156, LOC104085579, LOC104113585, LOC104095994, LOC104093778, TRNAV-AAC, LOC104097302, LOC104108736, LOC104119912, LOC104118101, LOC104097069, LOC104102316, LOC104104278, LOC104103049, LOC104119390,
LOC104105024, LOC104087233, LOC104108223, LOC104119683, LOC104113017, LOC104092000, LOC104104597, LOC104090724, LOC104099773, LOC104109902, LOC104116726, LOC104096019, LOC104088278, LOC104101142, LOC104116411, LOC104097794, LOC104091940, LOC104101219, LOC104117139, LOC104110452, LOC104107984, LOC104091146, LOC104110211, LOC104103690, LOC104118401,
LOC104108831, LOC104114968, LOC104118159, LOC104115604, LOC104111908, LOC104112374, LOC104116103, LOC104102461, LOC104115580, LOC104112792, LOC104092567, LOC104088410, LOC104102272, LOC104092279, LOC104089458, LOC104113153, LOC104085789, LOC104109400, LOC104113684, LOC104111180, LOC104092449, LOC104096229, LOC104089662, LOC104086891, LOC104096956,
LOC104104014, LOC104121629, LOC104115822, LOC104117770, LOC104088285, LOC104120574, LOC104089654, LOC104100038, LOC104118798, LOC104112904, LOC104102146, LOC104095966, LOC104087997, LOC104105777, LOC104092563, LOC104118178, LOC104095940, LOC104092178, LOC104115637, LOC104094576, LOC104121005, LOC104097265, LOC104088855, LOC104111369, LOC104116639,
LOC104108230, LOC104092196, LOC104086382, LOC104091890, LOC104114078, LOC104109105, LOC104113208, LOC104109162, LOC104087641, LOC104114090, LOC104115876, LOC104114645, LOC104087372, LOC104113570, LOC104119442, LOC104114816, LOC104090866, LOC104102537, LOC104097437, LOC104104028, LOC104104537, LOC104089755, LOC104111132, LOC104094786, LOC104112801,
LOC104115678, LOC104110624, LOC104115914, LOC104112811, LOC104110399, LOC104113839, LOC104111701
